Organism: Pisum sativum
Source: MapMan bin assignment (PLAZA 5.0)

Genes assigned to this bin (8):
Psat2g185120 Psat7g259560 Psat2g040760 Psat0s3709g0160 Psat5g123840 Psat0s3709g0040 Psat4g149760 Psat5g285000

MapMan bin: Chromatin organisation > DNA methylation > RNA-directed DNA methylation (RdDM) pathway > regulatory protein (IDN/IDP)
Identifier: 12.5.1.4
Parent bin: Chromatin organisation > DNA methylation > RNA-directed DNA methylation (RdDM) pathway
